L-arginine biosynthesis in Nitrosopumilus adriaticus

Class: Amino-acid biosynthesis. Proteins placed by automatic annotation (unreviewed entries).

Sub-pathway: carbamoyl phosphate from bicarbonate
Step 1 of 1: carbamoyl-phosphate synthase (glutamine-hydrolyzing) (EC 6.3.5.5); carbamoyl-phosphate synthase (ammonia) (EC 6.3.4.16). Genes: carB (NADRNF5_0850, A0A0D5C174)
  hydrogencarbonate + L-glutamine + 2 ATP + H2O = carbamoyl phosphate + L-glutamate + 2 ADP + phosphate + 2 H(+) [RHEA:18633]
  hydrogencarbonate + NH4(+) + 2 ATP = carbamoyl phosphate + 2 ADP + phosphate + 2 H(+) [RHEA:18029]

Sub-pathway: L-arginine from L-ornithine and carbamoyl phosphate
Step 2 of 3: argininosuccinate synthase (EC 6.3.4.5). Genes: argG (NADRNF5_0670, A0A0D5C0X9)
  L-citrulline + L-aspartate + ATP = 2-(N(omega)-L-arginino)succinate + AMP + diphosphate + H(+) [RHEA:10932]
Step 3 of 3: argininosuccinate lyase (EC 4.3.2.1). Genes: argH (NADRNF5_1987, A0A0D5C4L2)
  2-(N(omega)-L-arginino)succinate = fumarate + L-arginine [RHEA:24020]

Not placed at a step:
Member: [amino group carrier protein]-gamma-(L-lysyl)-L-glutamate aminotransferase (EC 2.6.1.118); [amino-group carrier protein]-gamma-(L-ornithyl)-L-glutamate aminotransferase (EC 2.6.1.124). Genes: argD (NADRNF5_0665, A0A0D5C0X4)
  [amino-group carrier protein]-C-terminal-gamma-(L-lysyl)-L-glutamate + 2-oxoglutarate = [amino-group carrier protein]-C-terminal-N-(1-carboxy-5-oxopentan-1-yl)-L-glutamine + L-glutamate [RHEA:41952]
  [amino-group carrier protein]-C-terminal-gamma-(L-ornithyl)-L-glutamate + 2-oxoglutarate = [amino-group carrier protein]-C-terminal-gamma-(L-glutamyl-5-semialdehyde)-L-glutamate + L-glutamate [RHEA:52672]
Member: [amino group carrier protein]-lysine hydrolase (EC 3.5.1.130); [amino group carrier protein]-ornithine hydrolase (EC 3.5.1.132). Genes: lysK (NADRNF5_0660, A0A0D5C0W9)
  [amino-group carrier protein]-C-terminal-gamma-(L-lysyl)-L-glutamate + H2O = [amino-group carrier protein]-C-terminal-L-glutamate + L-lysine [RHEA:48684]
  [amino-group carrier protein]-C-terminal-gamma-(L-ornithyl)-L-glutamate + H2O = [amino-group carrier protein]-C-terminal-L-glutamate + L-ornithine [RHEA:52676]
Member: [amino-group carrier protein]-L-glutamate 6-kinase (EC 2.7.2.19); [amino-group carrier protein]-L-2-aminoadipate 6-kinase (EC 2.7.2.17). Genes: argB (NADRNF5_0666, A0A0D5C1V1)
  [amino-group carrier protein]-C-terminal-gamma-(L-glutamyl)-L-glutamate + ATP = [amino-group carrier protein]-C-terminal-gamma-(5-phospho-L-glutamyl)-L-glutamate + ADP [RHEA:52632]
  [amino-group carrier protein]-C-terminal-N-(1,4-dicarboxybutan-1-yl)-L-glutamine + ATP = [amino-group carrier protein]-C-terminal-N-(1-carboxy-5-phosphooxy-5-oxopentan-1-yl)-L-glutamine + ADP [RHEA:41944]
Member: [amino-group carrier protein]-5-phospho-L-glutamate reductase (EC 1.2.1.106); [amino-group carrier protein]-6-phospho-L-2-aminoadipate reductase (EC 1.2.1.103). Genes: argC (NADRNF5_0667, A0A0D5C1E1)
  [amino-group carrier protein]-C-terminal-gamma-(L-glutamyl-5-semialdehyde)-L-glutamate + phosphate + NADP(+) = [amino-group carrier protein]-C-terminal-gamma-(5-phospho-L-glutamyl)-L-glutamate + NADPH + H(+) [RHEA:52668]
  [amino-group carrier protein]-C-terminal-N-(1-carboxy-5-oxopentan-1-yl)-L-glutamine + phosphate + NADP(+) = [amino-group carrier protein]-C-terminal-N-(1-carboxy-5-phosphooxy-5-oxopentan-1-yl)-L-glutamine + NADPH + H(+) [RHEA:41948]
